(S)-3-hydroxy-3-methylglutaryl-CoA degradation in Sparus aurata

Class: Metabolic intermediate metabolism. Proteins placed by automatic annotation (unreviewed entries).

Sub-pathway: acetoacetate from (S)-3-hydroxy-3-methylglutaryl-CoA
Step 1 of 1: hydroxymethylglutaryl-CoA lyase (EC 4.1.3.4). Genes: hmgcll1 (A0A671VVG8), hmgcl (A0A671W6Z7)
  (3S)-3-hydroxy-3-methylglutaryl-CoA = acetoacetate + acetyl-CoA [RHEA:24404]
